Jasmonic acid biosynthesis

Organism: Nicotiana attenuata
Source: Plant Reactome R-NAT-1119332; GO: jasmonic acid biosynthetic process (GO:0009695)

Inferred computationally, by protein orthology, from the curated rice pathway; names of forms and residue numbers follow that pathway's proteins.

Part of: Hormone signaling, transport, and metabolism

Steps, following the curated links (steps without a link are placed after those that make their inputs):

Step 1. Allene-oxide cyclase
Inputs: 12,13(S)-epoxylinolenate
Outputs: 12-oxo-cis-10,15-phytodienoate
Compartment: cytosol
Catalysed by: AOC3, allene-oxide cyclase activity (EC 5.3.99.6)
Where:
  12,13(S)-epoxylinolenate = (9Z,13S,15Z)-12,13-epoxyoctadeca-9,11,15-trienoic acid
  12-oxo-cis-10,15-phytodienoate = (15Z)-12-oxophyto-10,15-dienoic acid
Followed by: step 2

Step 2. 12-oxophytodienoate reductase
Inputs: NADPH + 12-oxo-cis-10,15-phytodienoate + H+
Outputs: NADP+ + 3-oxo-2-(cis-2'-pentenyl)-cyclopentane-1-octanoate
Compartment: cytosol
Catalysed by: OPR3, 12-oxophytodienoate reductase activity (EC 1.3.1.42)
Where:
  3-oxo-2-(cis-2'-pentenyl)-cyclopentane-1-octanoate = 8-[(1R,2R)-3-oxo-2-{(Z)-pent-2-en-1-yl}cyclopentyl]octanoic acid

Step 3. O2+linolenate->13-HPOT
Inputs: ALA + O2
Outputs: 13-HPOT
Compartment: cytosol
Catalysed by: Linoleate 13S-lipoxygenase., linoleate 13S-lipoxygenase activity (EC 1.13.11.12)
Where:
  ALA = alpha-linolenic acid
  13-HPOT = (9Z,11E,13S,15Z)-13-hydroperoxyoctadeca-9,11,15-trienoic acid
  Linoleate 13S-lipoxygenase. = any of Lox3, LOC109219413

Genes (4): AOC3, LOC109219413, Lox3, OPR3